# SHH
Organism: Equus caballus

Receptors in cell-cell communication lists:
1. BOC: listed by ConnectomeDB2025; inferred from the human pair; PMID 16647304, 17086203
2. CDON: listed by ConnectomeDB2025; inferred from the human pair; PMID 16647304, 17086203, 20519495
3. GAS1: listed by ConnectomeDB2025; inferred from the human pair; PMID 25535338
4. GPC1: listed by ConnectomeDB2025; inferred from the human pair; PMID 23931997
5. GPC5: listed by ConnectomeDB2025; inferred from the human pair; PMID 21339334
6. GPC6: listed by ConnectomeDB2025; inferred from the human pair; PMID 28696225
7. HHIP: listed by ConnectomeDB2025; inferred from the human pair; PMID 10050855
8. LRP2: listed by ConnectomeDB2025; inferred from the human pair; PMID 22340494
9. PTCH1: listed by ConnectomeDB2025; inferred from the human pair; PMID 10050855, 9811851
10. PTCH2: listed by ConnectomeDB2025; inferred from the human pair; PMID 9811851